Organism: Mimulus guttatus
Source: MguttatusCyc enzyme list, placed on PMN pathways by enzyme name (computationally predicted pathway/genome database)

Steps:
1. β-D-fructofuranose 1,6-bisphosphate => hamamelose-2^1,5-bisphosphate
   no enzyme is linked to this step in the database
2. hamamelose-2^1,5-bisphosphate + 2 H2O => hamamelose + 2 phosphate
   no enzyme is linked to this step in the database
3. hamamelose => 2-carboxy-D-arabinitol
   no enzyme is linked to this step in the database
4. H2O + 2-carboxy-D-arabinitol 1-phosphate => phosphate + 2-carboxy-D-arabinitol (EC 3.1.3.63)
   enzyme: 2-carboxy-D-arabinitol-1-phosphatase, encoded by Migut.D02339, Migut.D02358

Genes (2): Migut.D02339, Migut.D02358

Pathway name: CA1P biosynthesis

Identifier: PWYQT-4433
Synonyms: 2-carboxy-D-arabinitol 1-phosphate biosynthesis
Pathway class: Sugar Derivative Biosynthesis

Summary (from the reference record of this pathway):
General Information: 2-carboxy-D-arabinitol 1-phosphate (CA1P) limits photosynthetic CO2 assimilation at low light because it is a potent, naturally occurring inhibitor of Rubisco (ribulose-1,5-bisphosphate carboxylase/oxygenase; see Calvin-Benson-Bassham cycle). Indeed, Rubisco is only active when an essential lysine residue within the large subunit is carbamylated with CO2 followed by coordination of Mg2+ to form a ternary complex at the catalytic site [PMID 11848907]. CA1P is a naturally occurring analogue of the transition-state of the carboxylase reaction. Its tight binding to the active site of carbamylated Rubisco inhibits the enzyme's catalytic activity [PMID 16593807]. CA1P is important in the diurnal regulation of photosynthesis, particularly during periods of low irradiance or darkness. On transition from dark to light, Rubisco activase promotes the release of CA1P from the catalytic site of Rubisco, and free CA1P is rendered noninhibitory by the action of a light-activated CA1P-phosphatase. CA1P has been shown to be synthesized in a variety of plant species including Arabidopsis thaliana [PMID 16668153] but its biosynthetic pathway has only been determined by radiotracer experiments [PMID 16669073, 11917127] and no enzymes of this biosynthetic process have been characterized.
